Organism: Rahnella aquatilis CIP 78.65 = ATCC 33071. Proteins placed by automatic annotation (unreviewed entries).

Sub-pathway: GMP from guanine
Step 1 of 1: hypoxanthine phosphoribosyltransferase (EC 2.4.2.8); xanthine phosphoribosyltransferase (EC 2.4.2.22). Genes: gpt (Rahaq2_1031, H2IYI8)
  IMP + diphosphate = hypoxanthine + 5-phospho-alpha-D-ribose 1-diphosphate [RHEA:17973]
  GMP + diphosphate = guanine + 5-phospho-alpha-D-ribose 1-diphosphate [RHEA:25424]
  XMP + diphosphate = xanthine + 5-phospho-alpha-D-ribose 1-diphosphate [RHEA:10800]

Not placed at a step:
Member: inosine kinase (EC 2.7.1.73). Genes: gsk (Rahaq2_3383, H2IYX0)
  guanosine + ATP = GMP + ADP + H(+) [RHEA:27710]
  inosine + ATP = IMP + ADP + H(+) [RHEA:21140]

Pathway: GMP biosynthesis via salvage pathway (purine metabolism) in Rahnella aquatilis CIP 78.65 = ATCC 33071.
